One subsystem of EMBL GEMs Thermoactinospora rubra YIM 77501, a genome-scale metabolic model of Thermoactinospora rubra YIM 77501: 8 reactions and 10 genes.
The model file names no subsystems; reactions are grouped by the subsystem or pathway that their identifiers have in BiGG, VMH, KEGG or MetaCyc, so a group may be only a fragment of its pathway.

- Isocitrate → Glyoxylate + Succinate in the cytosol. Isocitrate lyase (EC 4.1.3.1), encoded by WP_084959287.1.
- Acetyl-CoA + Glyoxylate + H2O → Coenzyme A + H+ + L-Malate in the cytosol. Malate synthase (EC 2.3.3.9), encoded by WP_084959505.1.
- L-Malate + Nicotinamide adenine dinucleotide → CO2 + Nicotinamide adenine dinucleotide - reduced + Pyruvate in the cytosol. Malic enzyme (NAD) (EC 1.1.1.39), encoded by WP_084959346.1.
- L-Malate + Nicotinamide adenine dinucleotide phosphate → CO2 + Nicotinamide adenine dinucleotide phosphate - reduced + Pyruvate in the cytosol. Malic enzyme (NADP) (EC 1.1.1.40), encoded by WP_084959346.1 or WP_084961142.1.
- H2O + Diphosphate → H+ + 2 Phosphate in the cytosol. Inorganic diphosphatase (EC 3.6.1.1), encoded by WP_084957134.1 or WP_084957144.1 or WP_084958800.1 or WP_084962485.1.
- H2O + Inorganic triphosphate → H+ + Phosphate + Diphosphate in the cytosol. Inorganic triphosphatase (EC 3.6.1.25), encoded by WP_084957144.1 or WP_084962485.1.
- CO2 + H2O + Phosphoenolpyruvate → H+ + Oxaloacetate + Phosphate in the cytosol. Phosphoenolpyruvate carboxylase (EC 4.1.1.31), encoded by WP_084963632.1.
- ATP + Oxaloacetate → ADP + CO2 + Phosphoenolpyruvate in the cytosol. Phosphoenolpyruvate carboxykinase (EC 4.1.1.49), encoded by WP_084957210.1.

Subsystem: Anaplerotic Reactions